Organism: Bordetella bronchiseptica RB50. Proteins placed by automatic annotation (unreviewed entries).

Other members. Genes: BB2866 (A0A0H3LWG1)

Pathway: trehalose biosynthesis (glycan biosynthesis) in Bordetella bronchiseptica RB50.
